Organism: Sequoiadendron giganteum
Source: MapMan bin assignment (PLAZA 5.0)

Fatty acid biosynthesis (110):
SEGI_00381 SEGI_00586 SEGI_01705 SEGI_02282 SEGI_02353 SEGI_02920 SEGI_03424 SEGI_03757 SEGI_04843 SEGI_04878 SEGI_05260 SEGI_05574 SEGI_05613 SEGI_05931 SEGI_07156 SEGI_07536 SEGI_07581 SEGI_07975 SEGI_08064 SEGI_08287 SEGI_08413 SEGI_08424 SEGI_08479 SEGI_08667 SEGI_08997
SEGI_09661 SEGI_10923 SEGI_11152 SEGI_12148 SEGI_12347 SEGI_12361 SEGI_12642 SEGI_13053 SEGI_13171 SEGI_13788 SEGI_13864 SEGI_13962 SEGI_14878 SEGI_14944 SEGI_15214 SEGI_15399 SEGI_15670 SEGI_16117 SEGI_17205 SEGI_17233 SEGI_17764 SEGI_17832 SEGI_17892 SEGI_18059 SEGI_18220
SEGI_18237 SEGI_18871 SEGI_19453 SEGI_19625 SEGI_20733 SEGI_21155 SEGI_21177 SEGI_21439 SEGI_21634 SEGI_21824 SEGI_21967 SEGI_22344 SEGI_22371 SEGI_22969 SEGI_23005 SEGI_23058 SEGI_23245 SEGI_23528 SEGI_24337 SEGI_25258 SEGI_25553 SEGI_26097 SEGI_26210 SEGI_26932 SEGI_27815
SEGI_28149 SEGI_28331 SEGI_28636 SEGI_28810 SEGI_29007 SEGI_29190 SEGI_29509 SEGI_29594 SEGI_29620 SEGI_30540 SEGI_30957 SEGI_31152 SEGI_31187 SEGI_31685 SEGI_31896 SEGI_31993 SEGI_32283 SEGI_32642 SEGI_32763 SEGI_32766 SEGI_33481 SEGI_34207 SEGI_34726 SEGI_35141 SEGI_35342
SEGI_36236 SEGI_36576 SEGI_38289 SEGI_39603 SEGI_39711 SEGI_40164 SEGI_40402 SEGI_41099 SEGI_41154 SEGI_41174

Glycerolipid biosynthesis (83):
SEGI_25760, SEGI_12428, SEGI_02132, SEGI_17682, SEGI_35634, SEGI_14982, SEGI_21175, SEGI_39537, SEGI_12392, SEGI_11853, SEGI_09925, SEGI_16482, SEGI_06915, SEGI_25936, SEGI_31119, SEGI_41319, SEGI_40964, SEGI_39357, SEGI_31677, SEGI_30846, SEGI_09168, SEGI_24223, SEGI_38140, SEGI_38225, SEGI_06444,
SEGI_35719, SEGI_00394, SEGI_35106, SEGI_19312, SEGI_03808, SEGI_07349, SEGI_05377, SEGI_39997, SEGI_36290, SEGI_00577, SEGI_27718, SEGI_13696, SEGI_11708, SEGI_38884, SEGI_24374, SEGI_14609, SEGI_05728, SEGI_11226, SEGI_06780, SEGI_14708, SEGI_14044, SEGI_09475, SEGI_04731, SEGI_27649, SEGI_10558,
SEGI_07250, SEGI_32300, SEGI_17211, SEGI_02196, SEGI_32048, SEGI_29915, SEGI_27922, SEGI_38196, SEGI_07937, SEGI_22988, SEGI_38617, SEGI_38858, SEGI_28546, SEGI_09889, SEGI_38934, SEGI_19388, SEGI_36348, SEGI_03344, SEGI_38743, SEGI_09730, SEGI_39492, SEGI_07481, SEGI_22020, SEGI_09283, SEGI_40452,
SEGI_25520, SEGI_34362, SEGI_24105, SEGI_00789, SEGI_04617, SEGI_00052, SEGI_02484, SEGI_15829

Galactolipid and sulfolipid biosynthesis (16):
SEGI_01148, SEGI_02267, SEGI_03332, SEGI_06241, SEGI_08859, SEGI_09306, SEGI_09524, SEGI_14699, SEGI_16386, SEGI_22284, SEGI_27834, SEGI_32775, SEGI_34891, SEGI_36822, SEGI_37928, SEGI_38652

Sphingolipid biosynthesis (33):
SEGI_00006, SEGI_00982, SEGI_02431, SEGI_07916, SEGI_09781, SEGI_10058, SEGI_11650, SEGI_12279, SEGI_12552, SEGI_13307, SEGI_16087, SEGI_16324, SEGI_20225, SEGI_23104, SEGI_23586, SEGI_25249, SEGI_25366, SEGI_25549, SEGI_27682, SEGI_27705, SEGI_28549, SEGI_30237, SEGI_30370, SEGI_31697, SEGI_31969,
SEGI_32534, SEGI_33366, SEGI_37218, SEGI_38710, SEGI_39872, SEGI_40358, SEGI_40626, SEGI_41601

Phytosterol biosynthesis (32):
SEGI_00414, SEGI_00448, SEGI_01118, SEGI_02555, SEGI_03556, SEGI_04659, SEGI_05833, SEGI_06488, SEGI_06554, SEGI_07428, SEGI_07694, SEGI_09495, SEGI_10834, SEGI_11062, SEGI_14775, SEGI_15723, SEGI_19369, SEGI_20352, SEGI_20843, SEGI_21583, SEGI_23385, SEGI_24996, SEGI_27559, SEGI_30970, SEGI_31711,
SEGI_35639, SEGI_36025, SEGI_37942, SEGI_37998, SEGI_38803, SEGI_39033, SEGI_40684

A biosynthesis (6):
SEGI_04673, SEGI_10880, SEGI_14581, SEGI_21918, SEGI_32755, SEGI_37493

Degradation (135):
SEGI_40781, SEGI_10611, SEGI_32438, SEGI_22983, SEGI_19486, SEGI_35925, SEGI_15497, SEGI_12300, SEGI_27925, SEGI_36667, SEGI_00251, SEGI_07047, SEGI_37545, SEGI_38719, SEGI_14828, SEGI_24078, SEGI_25637, SEGI_20874, SEGI_11883, SEGI_22195, SEGI_34331, SEGI_07816, SEGI_29882, SEGI_18284, SEGI_39545,
SEGI_29915, SEGI_22707, SEGI_14427, SEGI_24041, SEGI_23101, SEGI_20584, SEGI_05563, SEGI_29831, SEGI_30643, SEGI_12946, SEGI_38945, SEGI_34358, SEGI_08811, SEGI_10124, SEGI_34069, SEGI_34842, SEGI_15370, SEGI_35906, SEGI_27575, SEGI_09078, SEGI_13765, SEGI_12376, SEGI_10107, SEGI_34994, SEGI_37484,
SEGI_09054, SEGI_26771, SEGI_39776, SEGI_06819, SEGI_40453, SEGI_36224, SEGI_02680, SEGI_03374, SEGI_03614, SEGI_33057, SEGI_06294, SEGI_38787, SEGI_31498, SEGI_37482, SEGI_30670, SEGI_18048, SEGI_38973, SEGI_40847, SEGI_25110, SEGI_36149, SEGI_30473, SEGI_13232, SEGI_24706, SEGI_18218, SEGI_27143,
SEGI_21730, SEGI_29810, SEGI_09607, SEGI_32786, SEGI_03460, SEGI_23233, SEGI_26395, SEGI_39345, SEGI_21846, SEGI_24012, SEGI_01258, SEGI_41603, SEGI_00383, SEGI_28767, SEGI_16240, SEGI_01622, SEGI_35851, SEGI_18913, SEGI_19431, SEGI_12479, SEGI_35921, SEGI_34162, SEGI_07946, SEGI_27716, SEGI_40507,
SEGI_29328, SEGI_37809, SEGI_26156, SEGI_41285, SEGI_29816, SEGI_06662, SEGI_03618, SEGI_13968, SEGI_40662, SEGI_09711, SEGI_03094, SEGI_37890, SEGI_05242, SEGI_30984, SEGI_24817, SEGI_17229, SEGI_04959, SEGI_28519, SEGI_32303, SEGI_17533, SEGI_12486, SEGI_15140, SEGI_35378, SEGI_19890, SEGI_24939,
SEGI_41208, SEGI_21033, SEGI_33260, SEGI_20166, SEGI_36666, SEGI_37499, SEGI_20810, SEGI_22358, SEGI_19605, SEGI_01942

Trafficking (30):
SEGI_01906 SEGI_03152 SEGI_03337 SEGI_03837 SEGI_04192 SEGI_05108 SEGI_07062 SEGI_07155 SEGI_07635 SEGI_10035 SEGI_13619 SEGI_14643 SEGI_15879 SEGI_16561 SEGI_17332 SEGI_18806 SEGI_19525 SEGI_20361 SEGI_20732 SEGI_23067 SEGI_24630 SEGI_26247 SEGI_26950 SEGI_27378 SEGI_28753
SEGI_30969 SEGI_32001 SEGI_33204 SEGI_35077 SEGI_40913

Droplet-associated activities (26):
SEGI_03805, SEGI_04645, SEGI_09886, SEGI_10005, SEGI_12914, SEGI_13309, SEGI_16623, SEGI_20664, SEGI_25474, SEGI_26185, SEGI_28221, SEGI_28447, SEGI_29139, SEGI_30879, SEGI_31939, SEGI_34603, SEGI_35539, SEGI_35607, SEGI_37201, SEGI_38120, SEGI_38709, SEGI_39153, SEGI_39216, SEGI_39937, SEGI_40831,
SEGI_41184

MapMan bin: Lipid metabolism
Identifier: 5
Child terms with annotated genes: Lipid metabolism > fatty acid biosynthesis (110); Lipid metabolism > glycerolipid biosynthesis (83); Lipid metabolism > galactolipid and sulfolipid biosynthesis (16); Lipid metabolism > sphingolipid biosynthesis (33); Lipid metabolism > phytosterol biosynthesis (32); Lipid metabolism > lipid A biosynthesis (6); Lipid metabolism > lipid degradation (135); Lipid metabolism > lipid trafficking (30); Lipid metabolism > lipid droplet-associated activities (26)
